Organism: Prunus persica
Source: PpersicaCyc enzyme list, placed on PMN pathways by enzyme name (computationally predicted pathway/genome database)

Reactions in order:
1. umbelliferone + prenyl diphosphate => demethylsuberosin + diphosphate (EC 2.5.1.-)
   no enzyme is linked to this step in the database
   follows step 5
2. demethylsuberosin + dioxygen + NADPH => (+)-marmesin + NADP+ + H2O (EC 1.14.14.66)
   no enzyme is linked to this step in the database
3. (+)-marmesin + NADPH + dioxygen => psoralen + NADP+ + acetone + H2O (EC 1.14.14.141)
   enzyme: psoralen synthase, encoded by Prupe.5G163500, Prupe.5G156600, Prupe.I003400, Prupe.4G225200, Prupe.1G229400, Prupe.4G198100, Prupe.4G239100
4. psoralen + NADPH + H2O => bergaptol + NADP+
   no enzyme is linked to this step in the database
5. bergaptol + S-adenosyl-L-methionine => bergapten + S-adenosyl-L-homocysteine (EC 2.1.1.69)
   no enzyme is linked to this step in the database

Genes (7): Prupe.5G163500, Prupe.5G156600, Prupe.I003400, Prupe.4G225200, Prupe.1G229400, Prupe.4G198100, Prupe.4G239100

This is the pathway linear furanocoumarin biosynthesis

Identifier: PWY-5365
Pathway class: Coumarins Biosynthesis
Expected taxonomic range: Magnoliophyta
Evidence in the reference record: computational

Summary (from the reference record of this pathway):
Linear furanocoumarin biosynthesis is stimulated by fungal elicitors [PMID 6682038, 8062387] and stresses, such as wounding or acid fog, and serve to reinforce the cell wall. Biosynthesis of bergapten is the last fully elucidated step in this biosynthetic pathway. Further hydoxylated and methyl ester forms are known to be produced through a series of as yet unidentified reactions.
